Translation factors in Permianibacter aggregans HW001

Genome GCF_009756665.1 (Gammaproteobacteria); 10 of 21 orthologous groups present.

- Pth, Peptidyl-tRNA hydrolase (COG0193; EC 3.1.1.29): E2H98_RS14160 (WP_133590385.1, 193 aa)
- PrfA, Protein chain release factor RF1 (COG0216): E2H98_RS14200 (WP_133590371.1, 362 aa)
- Efp, Translation elongation factor P (EF-P)/translation initiation factor 5A (eIF-5A) (COG0231): E2H98_RS13445 (WP_133591672.1, 187 aa)
- Tsf, Translation elongation factor EF-Ts (COG0264): E2H98_RS03315 (WP_133587782.1, 293 aa)
- InfC, Translation initiation factor IF-3 (COG0290): E2H98_RS03430 (WP_269769315.1, 166 aa)
- InfA, Translation initiation factor IF-1 (COG0361): E2H98_RS01190 (WP_133589844.1, 72 aa)
- FusA, Translation elongation factor EF-G, a GTPase (COG0480): E2H98_RS11175 (WP_133591060.1, 682 aa), E2H98_RS14680 (WP_133590183.1, 699 aa)
- InfB, Translation initiation factor IF-2, a GTPase (COG0532): E2H98_RS06685 (WP_133588639.1, 884 aa)
- PrfB, Protein chain release factor PrfB (COG1186): E2H98_RS00470 (WP_133593391.1, 205 aa), E2H98_RS15030 (WP_157591405.1, 540 aa), E2H98_RS17025 (WP_232475510.1, 365 aa)
- PrfC, Peptide chain release factor RF-3 (COG4108): E2H98_RS16560 (WP_133592326.1, 524 aa)
Not found in this genome: SUI1 (COG0023), TufA (COG0050), SUI2 (COG1093), GCD2 (COG1184), eRF1 (COG1503), GCD7 (COG1601), TIF6 (COG1976), EFB1 (COG2092), SelB (COG3276), TEF1 (COG5256), GCD11 (COG5257)
